Carbohydrate-active enzymes of one genome, by CAZy family (locus or protein name [GenBank protein]).
Glycoside Hydrolases (GH) in 33 proteins; GlycosylTransferases (GT) in 32 proteins; Polysaccharide Lyases (PL) in 2 proteins; Carbohydrate Esterases (CE) in 3 proteins; Auxiliary Activitys (AA) in 2 proteins; Carbohydrate-Binding Modules (CBM) in 12 proteins

GH1
  AB5S09_09395 [XDR52730.1]
  AB5S09_12115 [XDR53212.1]
GH2
  AB5S09_14190 [XDR53586.1]
  AB5S09_08380 [XDR55632.1]
GH3
  AB5S09_12230 (NagZ) [XDR53233.1]
GH4
  AB5S09_00800 [XDR54306.1]
GH8
  AB5S09_01410 (BcsZ) [XDR54416.1]
GH13
  AB5S09_04030 (TreC) [XDR54867.1]
GH18
  AB5S09_09315 [XDR52714.1]
GH19
  AB5S09_08945 [XDR52648.1]
GH20
  AB5S09_13915 [XDR53539.1]
GH23
  AB5S09_06255 (MltF) [XDR55258.1]
  AB5S09_09045 [XDR52668.1]
  AB5S09_05030 (MltC) [XDR55040.1]
  AB5S09_16605 (SltY) [XDR54002.1]
  AB5S09_09905 [XDR52826.1]
  AB5S09_07815 [XDR55536.1]
GH23+CBM50+CBM50
  AB5S09_15245 (MltD) [XDR53770.1]
GH24
  AB5S09_11290 [XDR53067.1]
GH73
  AB5S09_08585 (FlgJ) [XDR55671.1]
GH77
  AB5S09_01020 (MalQ) [XDR54349.1]
GH102
  AB5S09_05600 (MltA) [XDR55146.1]
GH103
  AB5S09_07110 (MltB) [XDR55408.1]
GH105
  AB5S09_16820 [XDR54035.1]
GH154
  AB5S09_16805 [XDR54032.1]
GH186
  AB5S09_12410 [XDR53268.1]
GHnc
  AB5S09_18115 [XDR55910.1]
  AB5S09_17610 [XDR55951.1]
  AB5S09_15715 [XDR53845.1]
  AB5S09_12275 (MltG) [XDR53242.1]
GT2
  AB5S09_04440 [XDR54940.1]
  AB5S09_04870 [XDR55015.1]
  AB5S09_12405 (MdoH) [XDR53267.1]
  AB5S09_01455 (BcsA) [XDR54422.1]
  AB5S09_07590 [XDR55497.1]
  AB5S09_02275 [XDR54569.1]
  AB5S09_14210 [XDR53588.1]
  AB5S09_00715 [XDR54291.1]
GT4
  AB5S09_00270 [XDR54209.1]
GT5
  AB5S09_01060 (GlgA) [XDR54356.1]
GT9
  AB5S09_02285 (RfaC) [XDR54571.1]
  AB5S09_02290 (RfaF) [XDR54572.1]
  AB5S09_00720 [XDR54292.1]
  AB5S09_16785 (RfaQ) [XDR54028.1]
GT19
  AB5S09_05765 (LpxB) [XDR55178.1]
GT26
  AB5S09_02815 (WecG) [XDR54659.1]
GT28
  AB5S09_16235 (MurG) [XDR53933.1]
GT30
  AB5S09_02280 (WaaA) [XDR54570.1]
GT32
  AB5S09_03645 [XDR54797.1]
GT35
  AB5S09_14240 [XDR53593.1]
  AB5S09_01055 (GlgP) [XDR54355.1]
GT51
  AB5S09_15990 (MrcB) [XDR53889.1]
  AB5S09_06420 (PbpC) [XDR55290.1]
  AB5S09_00910 (MrcA) [XDR54328.1]
  AB5S09_04215 (MtgA) [XDR54903.1]
GT56
  AB5S09_02805 [XDR54657.1]
GT83
  AB5S09_10050 (ArnT) [XDR52849.1]
GT119
  AB5S09_14085 (MrdB) [XDR53566.1]
  AB5S09_16240 (FtsW) [XDR53934.1]
GT120
  AB5S09_02810 (WzyE) [XDR54658.1]
GT121
  AB5S09_16780 [XDR54027.1]
  AB5S09_08500 [XDR55654.1]
PL8
  AB5S09_16880 [XDR54047.1]
  AB5S09_16895 [XDR54050.1]
CE9
  AB5S09_16835 (NagA) [XDR54038.1]
  AB5S09_13945 (NagA) [XDR53544.1]
CE11
  AB5S09_16205 (LpxC) [XDR53927.1]
AA10
  AB5S09_00200 [XDR54197.1]
AA10+CBM5
  AB5S09_15550 (GbpA) [XDR53813.1]
CBM5+CBM5
  AB5S09_02715 [XDR54643.1]
CBM6
  AB5S09_06425 [XDR55742.1]
CBM34+GH13
  AB5S09_15010 (MalZ) [XDR53728.1]
CBM48+GH13
  AB5S09_01070 (GlgX) [XDR54358.1]
  AB5S09_01075 (GlgB) [XDR54359.1]
CBM50
  AB5S09_15815 (NlpD) [XDR53859.1]
  AB5S09_11550 (MepM) [XDR53112.1]
CBM50+CBM50
  AB5S09_17470 (AmiB) [XDR55870.1]
  AB5S09_00085 (AmiB) [XDR55871.1]
CBM96
  AB5S09_15465 [XDR53797.1]

The entry described above is Yersinia ruckeri Y2022-266.